# Bacterial secretion system - Desulfovibrio desulfuricans ATCC 27774
KEGG pathway dds03070
Organism: Desulfovibrio desulfuricans ATCC 27774 (Prokaryotes > Bacteria > Thermodesulfobacteriota > Desulfovibrio)
The steps and any description are KEGG's general ones. This genome's genes are matched to them by orthology.
Class: Environmental Information Processing > Membrane transport

Gram-negative bacteria secrete a wide range of proteins whose functions include biogenesis of organelles, such as pilli and flagella, nutrient acquisition, virulence, and efflux of drugs and other toxins. Six distinct secretion systems have been shown to mediate protein export through the inner and outer membranes of Gram-negative bacteria. These pathways are highly conserved throughout the Gram-negative bacterial species. In Gram-positive bacteria, secreted proteins are commonly translocated across the single membrane by the Sec pathway or the two-arginine (Tat) pathway.

[Genes]
  Ddes_0863: outer membrane efflux protein [K12340]
  Ddes_1929: protein-export membrane protein SecD [K03072]
  Ddes_1928: protein-export membrane protein SecF [K03074]
  Ddes_1630: preprotein translocase, SecE subunit [K03073]
  Ddes_1177: preprotein translocase, SecG subunit [K03075]
  Ddes_0680: preprotein translocase, SecY subunit [K03076]
  Ddes_1930: preprotein translocase, YajC subunit [K03210]
  Ddes_1967: YidC translocase/secretase [K03217]
  Ddes_1709: preprotein translocase, SecA subunit [K03070; EC 7.4.2.8]
  Ddes_0656: signal recognition particle-docking protein FtsY [K03110]
  Ddes_1804: signal recognition particle protein [K03106; EC 3.6.5.4]
  Ddes_1121: twin-arginine translocation protein, TatA/E family subunit [K03116]
  Ddes_1724: twin-arginine translocation protein, TatA/E family subunit [K03116]
  Ddes_1807: twin-arginine translocation protein, TatB subunit [K03117]
  Ddes_1808: Sec-independent protein translocase, TatC subunit [K03118]
  Ddes_1316: PpkA-related protein [K11912; EC 2.7.11.1]

[Compounds on the reference map, across all species]
ATP
